SUMOylation

Organism: Bos taurus
Source: Reactome R-BTA-2990846; GO: protein sumoylation (GO:0016925)

Inferred computationally, by protein orthology, from the curated human pathway; names of forms and residue numbers follow that pathway's proteins.

PMID: 17768054, 20462400, 23514139, 20674646, 19923268, 21102611

Part of: Post-translational protein modification
Child pathways:
- Processing and activation of SUMO
- SUMO E3 ligases SUMOylate target proteins

Participating genes (sub-pathways included) (157): A0A3Q1LPC8, A0A3Q1LR94, A0A3Q1LX57, A0A3Q1LXL7, A0A3Q1M137, A0A3Q1M4Y4, A0A3Q1MCA3, A0A3Q1MJL0, AAAS, AR, AURKB, BIRC5, BLM, BMI1, BRCA1, CASP8AP2, CBX2, CBX4, CDCA8, CETN2, CTBP1, DAXX, DDX17, DDX5, DNMT1, DNMT3B, E1BCL3, E1BL53, EP300, ESR1, FOXL2, H4C3, HDAC1, HDAC2, HDAC4, HDAC7, HERC2, HIC1, HIPK2, HNRNPC, HNRNPK, IKBKE, IKBKG, INCENP, ING2, L3MBTL2, MAGEF1, MDC1, MDM2, MITF, MRTFA, MTA1, NCOA1, NDC1, NFKB2, NFKBIA, NOP58, NPM1, NR1H2, NR1H3, NR1H4, NR1I2, NR3C1, NR3C2, NR5A1, NR5A2, NRIP1, NSMCE1, NSMCE2, NSMCE4A, NUP107, NUP133, NUP153, NUP155, NUP160, NUP188, NUP205, NUP210, NUP214, NUP35, NUP37, NUP42, NUP43, NUP50, NUP54, NUP58, NUP62, NUP85, NUP88, NUP93, NUP98, PARK7, PARP1, PCGF2, PCNA, PGR, PHC1, PHC2, PHC3, PIAS1, PIAS2, PIAS3, PIAS4, PML, POM121C, PPARA, RAD21, RAD52, RAE1, RANBP2, RANGAP1, RARA, RELA, RING1, RNF168, RNF2, RORA, RPA1, RWDD2B, RXRA, SAE1, SAFB, SATB1, SATB2, SCMH1, SEC13, SEH1L, SENP1, SENP2, SENP5, SIN3A, SMC1A, SMC3, SMC6, SP3, STAG1, STAG2, SUMO2, SUMO3, SUZ12, TDG, TFAP2C, THRA, THRB, TOP1, TOP2A, TOP2B, TOPORS, TP53BP1, TRIM27, TRIM28, UBA2, UBE2I, UHRF2, VDR, XRCC4, ZBTB35